MapMan bin: Chromatin organisation > nucleosome remodeling > INO80 chromatin remodeling complex > component ARP8
Species: Populus trichocarpa
Database: MapMan bin assignment (PLAZA 5.0)
Identifier: 12.4.3.3
Parent bin: Chromatin organisation > nucleosome remodeling > INO80 chromatin remodeling complex

Genes assigned to this bin (2):
- LOC7457668 (actin-related protein 8)
- LOC7457671 (actin-related protein 8)
